Butanoate metabolism in Paraburkholderia sartisoli LMG 24000
Subsystem of EMBL GEMs Paraburkholderia sartisoli LMG 24000, a genome-scale metabolic model of Paraburkholderia sartisoli LMG 24000. It holds 3 reactions and 3 genes.
The model file names no subsystems; reactions are grouped by the subsystem or pathway that their identifiers have in BiGG, VMH, KEGG or MetaCyc, so a group may be only a fragment of its pathway.

reaction | equation | compartment | EC | gene rule | PMID
R R  butanediol dehydrogenase | NAD+ + R R 2 3 Butanediol <-> H+ + NADH + R Acetoin | cytosol | 1.1.1.4 | WP_090532020.1 | -
Acetoin dehydrogenase | NAD+ + R Acetoin -> H+ + NADH + Diacetyl | cytosol | 1.1.1.303 | WP_090528213.1 | -
HCO3 equilibration reaction | CO2 + H2O <-> H+ + Bicarbonate | cytosol | 4.2.1.1 | WP_090527434.1 (can also be spontaneous) | -

Genes: WP_090528213.1, WP_090532020.1, WP_090527434.1